MapMan bin: Redox homeostasis > thiol-based redox regulation > thioredoxin activities > X-type thioredoxin
Species: Trochodendron aralioides
Database: MapMan bin assignment (PLAZA 5.0)
Identifier: 10.4.3.4
Parent bin: Redox homeostasis > thiol-based redox regulation > thioredoxin activities

Genes assigned to this bin (1):
- TAR622G1240
